A KEGG organism pathway
Organism: Flagellimonas lutaonensis (Prokaryotes > Bacteria > Bacteroidota > Flagellimonas)
The steps and any description are KEGG's general ones. This genome's genes are matched to them by orthology.

[Reactions]
* L-Selenocysteine => L-Alanine + Hydrogen selenide. L-Selenocysteine + Reduced acceptor <=> Hydrogen selenide + L-Alanine + Acceptor (R03599, EC 4.4.1.16). Catalysed by cysteine desulfurase / selenocysteine lyase: VC82_1458.
* Selenate => Adenylyl selenate. ATP + Selenate <=> Diphosphate + Adenylyl selenate (R04929, EC 2.7.7.4). Catalysed by sulfate adenylyltransferase subunit 1: VC82_2055; sulfate adenylyltransferase subunit 2: VC82_2054.
* Se-Methyl-L-selenocysteine => Methaneselenol. Se-Methyl-L-selenocysteine + H2O <=> Pyruvate + Ammonia + Methaneselenol (R09366, EC 4.4.1.1). Catalysed by cystathionine gamma-lyase: VC82_1195.
* L-Selenocystathionine => Selenohomocysteine. L-Selenocystathionine + H2O <=> Selenohomocysteine + Ammonia + Pyruvate (R04941, EC 4.4.1.13). Catalysed by cysteine-S-conjugate beta-lyase: VC82_2601.
* Selenohomocysteine => L-Selenomethionine. Selenohomocysteine + 5-Methyltetrahydropteroyltri-L-glutamate <=> L-Selenomethionine + Tetrahydropteroyltri-L-glutamate (R09365, EC 2.1.1.13). Catalysed by 5-methyltetrahydrofolate--homocysteine methyltransferase: VC82_2061.
* L-Selenomethionine => Methaneselenol. L-Selenomethionine + H2O <=> Methaneselenol + Ammonia + 2-Oxobutanoate (R04770, EC 4.4.1.1, 4.4.1.11). Catalysed by cystathionine gamma-lyase: VC82_1195; methionine-gamma-lyase: VC82_2945.
* L-Selenomethionine => Selenomethionyl-tRNA(Met). ATP + L-Selenomethionine + tRNA(Met) <=> AMP + Diphosphate + Selenomethionyl-tRNA(Met) (R04773, EC 6.1.1.10). Catalysed by methionyl-tRNA synthetase: VC82_1654.
* Selenite => Hydrogen selenide. Hydrogen selenide + 3 NADP+ + 3 H2O <=> Selenite + 3 NADPH + 5 H+ (R03596, EC 1.8.1.9). Catalysed by thioredoxin reductase (NADPH): VC82_1059, VC82_2059.
* Methylselenic acid => Methaneselenol. 2 NADPH + 2 H+ + Methylselenic acid <=> 2 NADP+ + 2 H2O + Methaneselenol (R09372, EC 1.8.1.9). Catalysed by thioredoxin reductase (NADPH): VC82_1059, VC82_2059.

The pathway described above: Selenocompound metabolism - Flagellimonas lutaonensis
KEGG pathway mlt00450
Class: Metabolism > Metabolism of other amino acids
